Base excision repair - Elaeis guineensis (African oil palm)
KEGG pathway egu03410
Organism: Elaeis guineensis (African oil palm) (Eukaryotes > Plants > Monocots > Palm family)
The steps and any description are KEGG's general ones. This genome's genes are matched to them by orthology.
Class: Genetic Information Processing > Replication and repair

Genes
  105051819: LOW QUALITY PROTEIN: N-glycosylase/DNA lyase OGG1 [K03660; EC 3.2.2.-, 4.2.99.18]
  105039152: uncharacterized protein isoform X1 [K10773; EC 3.2.2.-, 4.2.99.18]
  105051450: endonuclease III homolog 1, chloroplastic [K10773; EC 3.2.2.-, 4.2.99.18]
  105055388: uracil-DNA glycosylase, mitochondrial isoform X1 [K03648; EC 3.2.2.27]
  105058927: uracil-DNA glycosylase, mitochondrial [K03648; EC 3.2.2.27]
  105051527: adenine DNA glycosylase [K03575; EC 3.2.2.31]
  105053127: DNA-3-methyladenine glycosylase isoform X1 [K03652; EC 3.2.2.21]
  140858208: DNA-3-methyladenine glycosylase-like isoform X1 [K03652; EC 3.2.2.21]
  105047531: LOW QUALITY PROTEIN: polynucleotide 3'-phosphatase ZDP [K08073; EC 3.1.3.32, 2.7.1.78]
  105052040: tyrosyl-DNA phosphodiesterase 1 isoform X1 [K10862; EC 3.1.4.-]
  105039164: DNA polymerase lambda isoform X1 [K03512; EC 2.7.7.7, 4.2.99.-]
  105043061: LOW QUALITY PROTEIN: poly [ADP-ribose] polymerase 1 [K24070; EC 2.4.2.30]
  105053578: LOW QUALITY PROTEIN: poly [ADP-ribose] polymerase 1-like [K24070; EC 2.4.2.30]
  105052529: poly [ADP-ribose] polymerase 2 isoform X1 [K28005; EC 2.4.2.30]
  105033868: LOW QUALITY PROTEIN: protein ADP-ribosyltransferase PARP3 [K10798; EC 2.4.2.-]
  105034802: poly(ADP-ribose) glycohydrolase 1 [K07759; EC 3.2.1.143]
  105057122: transcription factor bHLH140 isoform X1 [K10863; EC 3.6.1.70, 3.6.1.71, 3.6.1.72]
  105047883: DNA-repair protein XRCC1 isoform X1 [K10803]
  105051804: LOW QUALITY PROTEIN: DNA polymerase delta catalytic subunit [K02327; EC 2.7.7.7]
  105053504: DNA polymerase delta small subunit isoform X2 [K02328]
  105040593: uncharacterized protein isoform X1 [K03504]
  105053523: uncharacterized protein [K03505]
  105059462: uncharacterized protein [K03505]
  105035197: LOW QUALITY PROTEIN: DNA polymerase epsilon catalytic subunit [K02324; EC 2.7.7.7]
  105041903: DNA polymerase epsilon subunit
  140856483: DNA polymerase epsilon subunit B-like [K02325; EC 2.7.7.7]
  105033758: DNA polymerase II subunit B4 isoform X1 [K02326; EC 2.7.7.7]
  105049709: DNA polymerase II subunit B4 [K02326; EC 2.7.7.7]
  105046296: proliferating cell nuclear antigen [K04802]
  105050563: proliferating cell nuclear antigen [K04802]
  105054821: proliferating cell nuclear antigen isoform X2 [K04802]
  105042420: replication factor [K10754]
